Arginine and proline metabolism - Neisseria arctica
KEGG pathway naw00330
Organism: Neisseria arctica (Prokaryotes > Bacteria > Betaproteobacteria > Neisseria)
Genes are placed on KEGG's reference pathway by orthology. The organism may not use every step.
Class: Metabolism > Amino acid metabolism

Proline biosynthesis, glutamate => proline (module M00015, complete in this genome)
(1) L-Glutamate => L-Glutamyl 5-phosphate. ATP + L-Glutamate <=> ADP + L-Glutamyl 5-phosphate (R00239, EC 2.7.2.11). Catalysed by glutamate 5-kinase: proB (LVJ86_10315).
(2) L-Glutamyl 5-phosphate => L-Glutamate 5-semialdehyde. L-Glutamate 5-semialdehyde + Orthophosphate + NADP+ <=> L-Glutamyl 5-phosphate + NADPH + H+ (R03313, EC 1.2.1.41). Catalysed by glutamate-5-semialdehyde dehydrogenase: LVJ86_09315.
(3) L-Glutamate 5-semialdehyde <=> (S)-1-Pyrroline-5-carboxylate. L-Glutamate 5-semialdehyde <=> (S)-1-Pyrroline-5-carboxylate + H2O (R03314). Non-enzymatic.
(4) (S)-1-Pyrroline-5-carboxylate <=> L-Proline. L-Proline + NADP+ <=> (S)-1-Pyrroline-5-carboxylate + NADPH + H+ (R01251, EC 1.5.1.2). Catalysed by pyrroline-5-carboxylate reductase: proC (LVJ86_10870).

Proline degradation, proline => glutamate (module M00970, complete in this genome)
(1) L-Proline => (S)-1-Pyrroline-5-carboxylate. L-Proline + Quinone <=> (S)-1-Pyrroline-5-carboxylate + Hydroquinone (R01253, EC 1.5.5.2). Catalysed by RHH-type transcriptional regulator, proline utilization regulon repressor / proline dehydrogenase / delta 1-pyrroline-5-carboxylate dehydrogenase: putA (LVJ86_04550).
(2) (S)-1-Pyrroline-5-carboxylate <=> L-Glutamate 5-semialdehyde. L-Glutamate 5-semialdehyde <=> (S)-1-Pyrroline-5-carboxylate + H2O (R03314). Non-enzymatic.
(3) L-Glutamate 5-semialdehyde => L-Glutamate. L-Glutamate 5-semialdehyde + NADP+ + H2O <=> L-Glutamate + NADPH + H+ (R13148, EC 1.2.1.88). Catalysed by RHH-type transcriptional regulator, proline utilization regulon repressor / proline dehydrogenase / delta 1-pyrroline-5-carboxylate dehydrogenase: putA.

Polyamine biosynthesis, arginine => agmatine => putrescine => spermidine (module M00133, partly present)
(1) L-Arginine => Agmatine. L-Arginine <=> Agmatine + CO2 (R00566, EC 4.1.1.19). Catalysed by arginine decarboxylase: speA (LVJ86_09850).
(2) Agmatine => Putrescine. Agmatine + H2O <=> Putrescine + Urea (R01157, EC 3.5.3.11). Catalysed by agmatinase: speB (LVJ86_03380).
(3) New starting compound: S-Adenosyl-L-methionine => S-Adenosylmethioninamine. Reaction R00178. No gene is listed for this step.
(4) S-Adenosylmethioninamine + Putrescine => Spermidine. S-Adenosylmethioninamine + Putrescine <=> 5'-Methylthioadenosine + Spermidine (R01920, EC 2.5.1.16). Catalysed by spermidine synthase: LVJ86_04180.

Further reactions
N4-Acetylaminobutanal => 4-Acetamidobutanoate. N4-Acetylaminobutanal + NAD+ + H2O <=> 4-Acetamidobutanoate + NADH + H+ (R05050, EC 1.2.1.3). Catalysed by aldehyde dehydrogenase (NAD+): LVJ86_09255.
gamma-L-Glutamylputrescine => gamma-Glutamyl-gamma-aminobutyraldehyde. gamma-L-Glutamylputrescine + H2O + Oxygen <=> gamma-Glutamyl-gamma-aminobutyraldehyde + Ammonia + Hydrogen peroxide (R07415, EC 1.4.3.-). Catalysed by gamma-glutamylputrescine oxidase: LVJ86_02300.
(S)-1-Pyrroline-5-carboxylate <=> L-Proline. L-Proline + NAD+ <=> (S)-1-Pyrroline-5-carboxylate + NADH + H+ (R01248, EC 1.5.1.2). Catalysed by pyrroline-5-carboxylate reductase: proC.
L-Ornithine => Putrescine. L-Ornithine <=> Putrescine + CO2 (R00670, EC 4.1.1.17). Catalysed by ornithine decarboxylase: speC (LVJ86_04115).
4-Guanidinobutanamide => 4-Guanidinobutanoate. 4-Guanidinobutanamide + H2O <=> 4-Guanidinobutanoate + Ammonia (R03180, EC 3.5.1.4). Catalysed by amidase: LVJ86_08715.
4-Aminobutyraldehyde => 4-Aminobutanoate. 4-Aminobutyraldehyde + NADP+ + H2O <=> 4-Aminobutanoate + NADPH + H+ (R01986, EC 1.2.1.3). Catalysed by aldehyde dehydrogenase (NAD+): LVJ86_09255.
4-Aminobutyraldehyde => 4-Aminobutanoate. 4-Aminobutyraldehyde + NAD+ + H2O <=> 4-Aminobutanoate + NADH + H+ (R02549, EC 1.2.1.3). Catalysed by aldehyde dehydrogenase (NAD+): LVJ86_09255.
Putrescine => 4-Aminobutyraldehyde. Putrescine + 2-Oxoglutarate <=> 4-Aminobutyraldehyde + L-Glutamate (R01155, EC 2.6.1.82). Catalysed by putrescine aminotransferase: LVJ86_02970.
L-Glutamate 5-semialdehyde => L-Glutamate. L-Glutamate 5-semialdehyde + NAD+ + H2O <=> L-Glutamate + NADH + H+ (R00245, EC 1.2.1.88). Catalysed by RHH-type transcriptional regulator, proline utilization regulon repressor / proline dehydrogenase / delta 1-pyrroline-5-carboxylate dehydrogenase: putA.
(S)-1-Pyrroline-5-carboxylate => L-Glutamate. (S)-1-Pyrroline-5-carboxylate + NAD+ + 2 H2O <=> L-Glutamate + NADH + H+ (R00707, EC 1.2.1.88). Catalysed by RHH-type transcriptional regulator, proline utilization regulon repressor / proline dehydrogenase / delta 1-pyrroline-5-carboxylate dehydrogenase: putA.
L-1-Pyrroline-3-hydroxy-5-carboxylate => Hydroxyproline. Hydroxyproline + NAD+ <=> L-1-Pyrroline-3-hydroxy-5-carboxylate + NADH + H+ (R03291, EC 1.5.1.2). Catalysed by pyrroline-5-carboxylate reductase: proC.
L-1-Pyrroline-3-hydroxy-5-carboxylate => Hydroxyproline. Hydroxyproline + NADP+ <=> L-1-Pyrroline-3-hydroxy-5-carboxylate + NADPH + H+ (R03293, EC 1.5.1.2). Catalysed by pyrroline-5-carboxylate reductase: proC.
L-4-Hydroxyglutamate semialdehyde => L-erythro-4-Hydroxyglutamate. L-erythro-4-Hydroxyglutamate + NADH + H+ <=> L-4-Hydroxyglutamate semialdehyde + NAD+ + H2O (R05051, EC 1.2.1.88). Catalysed by RHH-type transcriptional regulator, proline utilization regulon repressor / proline dehydrogenase / delta 1-pyrroline-5-carboxylate dehydrogenase: putA.
L-erythro-4-Hydroxyglutamate => (4R)-4-Hydroxy-2-oxoglutarate. L-erythro-4-Hydroxyglutamate + 2-Oxoglutarate <=> (4R)-4-Hydroxy-2-oxoglutarate + L-Glutamate (R05052, EC 2.6.1.1). Catalysed by aspartate aminotransferase: LVJ86_06615.
L-1-Pyrroline-3-hydroxy-5-carboxylate => L-erythro-4-Hydroxyglutamate. L-1-Pyrroline-3-hydroxy-5-carboxylate + NAD+ + 2 H2O <=> L-erythro-4-Hydroxyglutamate + NADH + H+ (R04444, EC 1.2.1.88). Catalysed by RHH-type transcriptional regulator, proline utilization regulon repressor / proline dehydrogenase / delta 1-pyrroline-5-carboxylate dehydrogenase: putA.
L-1-Pyrroline-3-hydroxy-5-carboxylate => L-erythro-4-Hydroxyglutamate. L-1-Pyrroline-3-hydroxy-5-carboxylate + NADP+ + 2 H2O <=> L-erythro-4-Hydroxyglutamate + NADPH + H+ (R04445, EC 1.2.1.88). Catalysed by RHH-type transcriptional regulator, proline utilization regulon repressor / proline dehydrogenase / delta 1-pyrroline-5-carboxylate dehydrogenase: putA.

Modules complete in this genome
Proline biosynthesis, glutamate => proline (M00015)
Proline degradation, proline => glutamate (M00970)
